Reactions with no subsystem in Vibrio cholerae A1552
Subsystem of AGORA2 Vibrio cholerae A1552, a genome-scale metabolic model of Vibrio cholerae A1552, version 2.01. It holds 13 reactions and 6 genes.

reaction | equation | compartment | EC | gene rule | PMID
ATPS4pp: ATP synthase (four protons for one ATP), periplasmatic | ADP [cytosol] + 4 H+ [periplasm] + phosphate [cytosol] -> ATP [cytosol] + H2O [cytosol] + 3 H+ [cytosol] | several | - | - | -
CYO1b: cytochrome-c oxidase (2 protons) | 2 Ferrocytochrome C + 2 H+ + 0.5 O2 -> 2 Ferricytochrome c + H2O | cytosol | 1.9.3.1 | C1H56_RS05930 or C1H56_RS05935 or C1H56_RS05940 or C1H56_RS05945 | -
CYTBDpp: cytochrome oxidase bd (ubiquinol-8: 2 protons), periplasmatic | 2 H+ [cytosol] + 0.5 O2 [cytosol] + Ubiquinol-8 [cytosol] -> H2O [cytosol] + 2 H+ [periplasm] + Ubiquinone-8 [cytosol] | several | - | - | -
HYD1pp: hydrogenase (ubiquinone-8: 2 protons), periplasmatic | Hydrogen [cytosol] + 2 H+ [cytosol] + Ubiquinone-8 [cytosol] -> 2 H+ [periplasm] + Ubiquinol-8 [cytosol] | several | - | - | -
NADH5: NADH dehydrogenase (ubiquinone-8 ) | H+ + NADH + Ubiquinone-8 -> NAD+ + Ubiquinol-8 | cytosol | 1.6.5.3 | C1H56_RS08455 or C1H56_RS06925 | -
NO3R1pp: Nitrate reductase (Ubiquinol-8), periplasmatic | 2 H+ [cytosol] + Nitrate [cytosol] + Ubiquinol-8 [cytosol] -> H2O [cytosol] + 2 H+ [periplasm] + Nitrite [cytosol] + Ubiquinone-8 [cytosol] | several | - | - | -
CYTBD2pp: cytochrome oxidase bd (menaquinol-8: 2 protons), periplasmatic | 2 H+ [cytosol] + Menaquinol 8 [cytosol] + 0.5 O2 [cytosol] -> H2O [cytosol] + 2 H+ [periplasm] + Menaquinone 8 [cytosol] | several | - | - | -
NADH10: NADH dehydrogenase (menaquinone-8 & 0 protons) | H+ + Menaquinone 8 + NADH -> Menaquinol 8 + NAD+ | cytosol | 1.6.5.3 | C1H56_RS08455 or C1H56_RS06925 | -
NO3R2pp: Nitrate reductase (Menaquinol-8), periplasmatic | 2 H+ [cytosol] + Menaquinol 8 [cytosol] + Nitrate [cytosol] -> H2O [cytosol] + 2 H+ [periplasm] + Menaquinone 8 [cytosol] + Nitrite [cytosol] | several | - | - | -
bio1 | 0.0030965 10-Formyltetrahydrofolate + 0.0030965 2-Demethylmenaquinone 8 + 0.0030965 5-Methyltetrahydrofolate + 0.0030965 acyl carrier protein + 0.025011 Peptidoglycan polymer (n subunits) + 0.0030965 Adenosylcobalamin + 0.42793 L-alanine + 0.0030965 S-Adenosyl-L-methionine + 0.2467 L-arginine + 0.20083 L-asparagine + 0.20083 L-aspartate + 40.1102 ATP + 0.0030965 calcium(2+) + 0.0030965 Chloride + 0.010648 cardiolipin (tetraoctadecanoyl, n-C18:0) + 0.010648 cardiolipin (14-methyl-hexadecanoyl, anteiso-C17) + 0.010648 cardiolipin (15-methyl-hexadecanoyl, iso-C17) + 0.0030965 CoA + 0.0030965 Co2+ + 0.025011 core oligosaccharide lipid A + 0.084104 CTP + 0.0030965 Cu2+ + 0.076147 L-cysteine + 0.016822 dATP + 0.01522 dCTP + 0.01522 dGTP + DNA replication + 0.02504 dTDP-L-rhamnose + 0.016822 dTTP + 0.0030965 FAD + 0.0030965 Fe2+ + 0.0030965 Fe3+ + 0.21909 L-glutamine + 0.21909 L-glutamate + 0.50987 Glycine + 0.0030965 Reduced glutathione + 0.13541 GTP + 35.5403 H2O + 0.079264 L-histidine + 0.2418 L-isoleucine + 0.0030965 potassium + 0.02504 KDO(2)-lipid IV(A) with laurate + 0.37539 L-leucine + 0.28544 L-lysine + 0.1278 L-methionine + 0.0030965 magnesium + 0.0030965 Mn2+ + 0.0030965 Menaquinone 8 + 0.0030965 NAD+ + 0.0030965 NADP+ + 0.010648 phosphatidylethanolamine (dioctadecanoyl, n-C18:0) + 0.010648 Phosphatidylethanolamine (14-methyl-hexadecanoyl, anteiso-C17) + 0.010648 Phosphatidylethanolamine (15-methyl-hexadecanoyl, iso-C17) + 0.010648 Phosphatidylglycerol (dioctadecanoyl, n-C18:0) + 0.010648 Phosphatidylglycerol (14-methyl-hexadecanoyl, anteiso-C17) + 0.010648 Phosphatidylglycerol (15-methyl-hexadecanoyl, iso-C17) + 0.15452 L-phenylalanine + 0.0030965 Protoheme + 0.18435 L-proline + Protein biosynthesis + 0.0030965 Putrescine + 0.0030965 Pyridoxal 5-phosphate + 0.0030965 Ubiquinone-8 + 0.0030965 Riboflavin + RNA transcription + 0.17946 L-serine + 0.0030965 Siroheme + 0.0030965 sulfate + 0.0030965 Spermidine + 0.0030965 5,6,7,8-Tetrahydrofolate + 0.0030965 Thiamine diphosphate + 0.21107 L-threonine + 0.047202 L-tryptophan + 0.12068 L-tyrosine + 0.025011 Undecaprenyl diphosphate + 0.090832 UTP + 0.35223 L-valine + 0.0030965 Zinc -> 0.025011 Peptidoglycan polymer (n-1 subunits) + 40 ADP + 0.0030965 apoprotein + Produced biomass + 0.0030965 Cobinamide + 0.0030965 5,6-Dimethylbenzimidazole + 40 H+ + 39.9969 phosphate + 0.4846 Diphosphate | cytosol | - | - | -
TMAOR1epp: Trimethylamine N-oxide reductase menaquinol 8 (extracellular) irreversible, periplasmatic | H+ [periplasm] + Menaquinol 8 [cytosol] + Trimethylamine N-oxide [periplasm] -> H2O [periplasm] + Menaquinone 8 [cytosol] + trimethylamine [periplasm] | several | - | - | -
TMAOR2epp: Trimethylamine N-oxide reductase demethylmenaquinol 8 (extracellular), periplasmatic | 2-Demethylmenaquinol 8 [cytosol] + H+ [periplasm] + Trimethylamine N-oxide [periplasm] <-> 2-Demethylmenaquinone 8 [cytosol] + H2O [periplasm] + trimethylamine [periplasm] | several | - | - | -
NADH9: NADH dehydrogenase (demethylmenaquinone-8 & 0 protons) | 2-Demethylmenaquinone 8 + H+ + NADH -> 2-Demethylmenaquinol 8 + NAD+ | cytosol | 1.6.5.3 | C1H56_RS08455 or C1H56_RS06925 | -